EMBL GEMs Kozakia baliensis DSM 14400, a genome-scale metabolic model of Kozakia baliensis DSM 14400: subsystems with one or two reactions
The model file names no subsystems; reactions are grouped by the subsystem or pathway that their identifiers have in BiGG, VMH, KEGG or MetaCyc, so a group may be only a fragment of its pathway.

1. R Propane 1 2 diol dehydratase
   (R)-Propane-1,2-diol -> H2O + Propanal  (cytosol)
2. Methylmalonate-semialdehyde dehydrogenase (propanol), EC 1.2.1.87
   CoA + NAD+ + Propanal <-> H+ + NADH + Propanoyl-CoA  (cytosol)
Subsystem: 1 2 Propanediol Catabolism

1. 4-Aminobutyraldehyde:NAD+ oxidoreductase, EC 1.2.1.3
   4-Aminobutanal + H2O + NADP+ -> 4-Aminobutanoate + 2 H+ + NADPH  (cytosol)
   Genes: WP_070403535.1
Subsystem: Urea cycle and metabolism of amino groups

1. 4 amino 5 hydroxymethyl 2 methylpyrimidine synthetase
   5-amino-1-(5-phospho-D-ribosyl)imidazole + H2O -> 4-Amino-5-hydroxymethyl-2-methylpyrimidine + Glycolaldehyde + 0.5 O2 + Phosphate  (cytosol)
   Genes: WP_070402439.1
Subsystem: Coenzymes and prosthetic groups

1. Phosphoribosylaminoimidazole carboxylase  ATP dependent
   5-amino-1-(5-phospho-D-ribosyl)imidazole + ATP + CO2 + H2O -> 5-amino-1-(5-phospho-D-ribosyl)imidazole-4-carboxylate + ADP + 2 H+ + Phosphate  (cytosol)
   Genes: WP_070402663.1 and WP_070402664.1
Subsystem: Purine metabolism (De novo)

1. Pyruvate dehydrogenase (dihydrolipoamide dehydrogenase) reversible, EC 1.8.1.4
   NAD+ + Dihydrolipoamide -> H+ + NADH + Lipoamide  (cytosol)
   Genes: WP_070402296.1
2. Oxoglutarate dehydrogenase (lipoamide), EC 1.2.4.2
   2-Oxoglutarate + H+ + Lipoamide <-> CO2 + S Succinyldihydrolipoamide  (cytosol)
   Genes: WP_070402294.1
Subsystem: TCA cycle

1. B alanine pyruvate aminotransferase, EC 2.6.1.18
   Beta-Alanine + Pyruvate <-> L-Alanine + Malonate semialdehyde  (cytosol)
Subsystem: beta-Alanine metabolism

1. Aspartate 4-decarboxylase, EC 4.1.1.12
   L-Aspartate + H+ -> L-Alanine + CO2  (cytosol)
   Genes: WP_070404228.1
Subsystem: Alanine, aspartate and glutamate metabolism

1. C180SN
   Acetoacetyl-ACP + 23 H+ + 7 Malonyl-[acyl-carrier protein] + 16 NADPH -> 7 Acyl carrier protein + 7 CO2 + 8 H2O + 16 NADP+ + Octadecanoyl-ACP (n-C18:0ACP)  (cytosol)
   Genes: WP_029605434.1 and WP_051625848.1 and WP_070401957.1 and WP_070403126.1
2. KAS HP2
   2 H+ + Malonyl-[acyl-carrier protein] + NADPH + Palmitoyl-ACP (n-C16:0ACP) -> (R)-3-Hydroxyoctadecanoyl-[acyl-carrier protein] + Acyl carrier protein + CO2 + NADP+  (cytosol)
   Genes: WP_029605434.1 and WP_051625848.1 and WP_070401957.1 and WP_070403126.1
Subsystem: Fatty acid synthesis

1. Cellobiose phosphorylase, EC 2.4.1.20
   Phosphate + Cellobiose <-> D-Glucose 1-phosphate + D-Glucose  (cytosol)
Subsystem: Cellulose Metabolism

1. D amino acid oxidase, EC 1.4.3.3
   D-Alanine + H2O + O2 -> Hydrogen peroxide + Ammonium + Pyruvate  (cytosol)
   Genes: WP_070404188.1
Subsystem: Other Amino Acid Metabolism

1. 2-dehydro-3-deoxy-D-gluconate transport via proton symport, reversible
   2-Dehydro-3-deoxy-D-gluconate [extracellular space] + H+ [extracellular space] <-> 2-Dehydro-3-deoxy-D-gluconate [cytosol] + H+ [cytosol]
2. D sorbitol transport in via proton symport
   H+ [extracellular space] + D-Sorbitol [extracellular space] -> H+ [cytosol] + D-Sorbitol [cytosol]
Subsystem: Secondary transporters

1. Fatty acid  CoA ligase  tetradecanoate
   ATP + CoA + Tetradecanoate (n-C14:0) -> AMP + Diphosphate + Tetradecanoyl-CoA (n-C14:0CoA)  (cytosol)
   Genes: WP_070403728.1
Subsystem: Fatty Acid Degradation

1. Fatty acid  CoA ligase  octadecenoate
   ATP + CoA + Octadecenoate (n-C18:1) -> AMP + Octadecenoyl-CoA (n-C18:1CoA) + Diphosphate  (cytosol)
   Genes: WP_070403728.1
2. Fatty-acid--CoA ligase (octanoate), EC 6.2.1.3
   ATP + CoA + Octanoate (n-C8:0) -> AMP + Octanoyl-CoA (n-C8:0CoA) + Diphosphate  (cytosol)
   Genes: WP_070403728.1
Subsystem: Fatty acid activation

1. Formate dehydrogenase, EC 1.2.1.2
   Formate + NAD+ -> CO2 + NADH  (cytosol)
   Genes: WP_070402865.1 and WP_070403960.1
Subsystem: Methane metabolism

1. FMN reductase  NADPH dependent
   FMN + H+ + NADPH -> NADP+ + Flavin mononucleotide reduced  (cytosol)
   Genes: WP_070403396.1
Subsystem: Membrane bioenergetics

1. GADktpp, EC 1.1.99.3
   FAD [cytosol] + D-Gluconate [periplasm] <-> FADH2 [cytosol] + 2-Dehydro-D-gluconate [periplasm]
   Genes: WP_070403258.1 and WP_070403259.1
Subsystem: Glycolysis

1. Galactose 1 phosphate uridylyltransferase, EC 2.7.7.64
   Alpha-D-Galactose 1-phosphate + H+ + UTP <-> Diphosphate + UDPgalactose  (cytosol)
Subsystem: Galactose metabolism

1. Glyoxylate oxidase
   Glyoxylate + H2O + NAD+ -> 2 H+ + NADH + Oxalate  (cytosol)
   Genes: WP_070403535.1
Subsystem: Glyoxylate and dicarboxylate metabolism

1. Glyoxalase I; Ni-dependent, EC 4.4.1.5
   (R)-S-Lactoylglutathione <-> Reduced glutathione + Methylglyoxal  (cytosol)
   Genes: WP_070402105.1
Subsystem: Calvin cycle/Pentose phosphate pathway

1. Glutathione peridoxase, EC 1.11.1.9
   2 Reduced glutathione + Hydrogen peroxide -> Oxidized glutathione + 2 H2O  (cytosol)
   Genes: WP_070402142.1
Subsystem: Glutathione metabolism

1. Ferredoxin NADPH linked hydrogenase
   2 H2 + NADP+ + Ferredoxin (oxidized form 4:2) <-> 3 H+ + NADPH + Ferredoxin (reduced form 4:2)  (cytosol)
Subsystem: Energy Metabolism

1. Isocitrate dehydrogenase (NAD), EC 1.1.1.41
   Isocitrate + NAD+ <-> 2-Oxoglutarate + CO2 + NADH  (cytosol)
   Genes: WP_029605112.1
Subsystem: Citrate cycle (TCA cycle)

1. Alpha glucosidase, EC 3.2.1.20
   H2O + Maltose -> 2 D-Glucose  (cytosol)
   Genes: WP_070401662.1
2. Alpha,alpha-trehalase, EC 3.2.1.28
   H2O + Trehalose -> 2 D-Glucose  (extracellular space)
   Genes: WP_070403387.1
Subsystem: Starch and sucrose metabolism

1. 2C-methyl-D-erythritol 2,4 cyclodiphosphate dehydratase
   2-C-methyl-D-erythritol 2,4-cyclodiphosphate + H+ -> 1-hydroxy-2-methyl-2-(E)-butenyl 4-diphosphate + H2O  (cytosol)
   Genes: WP_029604541.1
Subsystem: Polyprenyl Metabolism

1. Myo Inositol 1 phosphate synthase, EC 5.5.1.4
   D-Glucose 6-phosphate -> 1D-myo-Inositol 1-phosphate  (cytosol)
Subsystem: Inositol phosphate metabolism

1. Ammomnium proton dissociation
   H+ + Ammonia <-> Ammonium  (cytosol)
   Genes: none (spontaneous)
Subsystem: Other

1. Nucleoside-triphosphatase (ATP), EC 3.6.4.9
   ATP + H2O -> ADP + H+ + Phosphate  (cytosol)
   Genes: WP_070402061.1 or WP_070403448.1
2. ATP maintenance requirement, EC 3.6.1.15, 3.6.1.3, 3.6.1.5
   ATP + H2O -> ADP + H+ + Phosphate  (cytosol)
   Genes: none (spontaneous)
Subsystem: Biomass and maintenance functions

1. NTRARz
   Nitrate + Reduced thioredoxin -> H2O + Nitrite + Oxidized thioredoxin  (cytosol)
   Genes: WP_070403039.1
Subsystem: Nitrite metabolism

1. Ornithine transacetylase, EC 2.3.1.35
   N2-Acetyl-L-ornithine + L-Glutamate <-> N-Acetyl-L-glutamate + Ornithine  (cytosol)
   Genes: WP_070402054.1
Subsystem: Amino Acid Metabolism

1. Phenylacetic acid transport via outer membrane porin
   Phenylacetic acid [extracellular space] <-> Phenylacetic acid [periplasm]
   Genes: WP_029605485.1 or WP_070403086.1
Subsystem: Aromatic Acid Breakdown

1. Polyphosphate kinase
   ATP + Diphosphate -> ADP + Inorganic triphosphate  (cytosol)
   Genes: WP_070401733.1 or WP_083278300.1
2. Polyphosphate kinase
   ATP + Phosphate -> ADP + Diphosphate  (cytosol)
   Genes: WP_070401733.1
Subsystem: Respiration

1. Pyridoxine oxidase, EC 1.4.3.5
   O2 + Pyridoxine -> Hydrogen peroxide + Pyridoxal  (cytosol)
   Genes: WP_070402765.1 or WP_083278307.1
Subsystem: Vitamin B6 metabolism

1. Pyridoxal oxidase, EC 1.4.3.5
   2 Hydrogen peroxide + Pyridoxamine -> 2 H2O + Ammonium + 0.5 O2 + Pyridoxal  (cytosol)
   Genes: WP_083278307.1
Subsystem: Pyridoxine Metabolism

1. Raffinose hydrolase, EC 3.2.1.26
   H2O + Raffinose -> D-Fructose + Melibiose  (periplasm)
Subsystem: Alternate Carbon source

1. D sorbitol dehydrogenase  D fructose producing, EC 1.1.1.15
   NAD+ + D-Sorbitol -> D-Fructose + H+ + NADH  (cytosol)
   Genes: WP_070401875.1
Subsystem: Fructose and mannose metabolism

1. Hydrogen peroxide reductase (thioredoxin), EC 1.11.1.16
   Hydrogen peroxide + Reduced thioredoxin -> 2 H2O + Oxidized thioredoxin  (cytosol)
   Genes: (WP_029603874.1 and WP_029604712.1) or (WP_029603874.1 and WP_070403208.1)
Subsystem: Cofactor and Prosthetic Group Metabolism

1. Thiaminase, EC 3.5.99.2
   H2O + Thiamin -> 4-Amino-5-hydroxymethyl-2-methylpyrimidine + 4-Methyl-5-(2-hydroxyethyl)-thiazole + H+  (cytosol)
Subsystem: Thiamine metabolism

1. Tryptophan transaminase, EC 2.6.1.27
   2-Oxoglutarate + L-Tryptophan <-> L-Glutamate + Indolepyruvate  (cytosol)
   Genes: WP_070403012.1 or WP_070404194.1
Subsystem: Tryptophan metabolism

1. Toluene monooxygenase  pWW0, EC 1.14.13, 1.14.13.
   H+ + NADH + O2 + Toluene -> H2O + NAD+ + Benzyl alcohol  (cytosol)
Subsystem: Aromatic Compounds Degradation, Toluene Pathway